Organism: Daucus carota
Source: PlantRegMap
Method: promoter scan with the factor's binding motif, no further support

Genes with the motif in their promoter (1527):
DCAR_027968, DCAR_012054, DCAR_001678, DCAR_007542, DCAR_023653, DCAR_006544, DCAR_002114, DCAR_022217, DCAR_001783, DCAR_022311, DCAR_022794, DCAR_030487, DCAR_002860, DCAR_026991, DCAR_022414, DCAR_017837, DCAR_019033, DCAR_004053, DCAR_017947, DCAR_006001, DCAR_021818, DCAR_015087, DCAR_022195, DCAR_026291, DCAR_010367,
DCAR_007149, DCAR_008817, DCAR_027014, DCAR_023974, DCAR_008017, DCAR_008392, DCAR_027986, DCAR_001621, DCAR_006150, DCAR_020715, DCAR_011732, DCAR_006729, DCAR_025352, DCAR_014128, DCAR_017634, DCAR_022425, DCAR_028618, DCAR_009942, DCAR_000699, DCAR_006685, DCAR_026553, DCAR_029692, DCAR_009656, DCAR_014905, DCAR_006650,
DCAR_023463, DCAR_021782, DCAR_008093, DCAR_014555, DCAR_000567, DCAR_025530, DCAR_018064, DCAR_023693, DCAR_031798, DCAR_030798, DCAR_005237, DCAR_001150, DCAR_002589, DCAR_022424, DCAR_007452, DCAR_019130, DCAR_003245, DCAR_024542, DCAR_012464, DCAR_011326, DCAR_002130, DCAR_005331, DCAR_025036, DCAR_021520, DCAR_022693,
DCAR_027454, DCAR_023576, DCAR_014665, DCAR_028148, DCAR_006475, DCAR_006949, DCAR_007951, DCAR_014497, DCAR_005883, DCAR_015073, DCAR_003448, DCAR_003713, DCAR_024073, DCAR_017181, DCAR_015260, DCAR_031249, DCAR_008640, DCAR_017068, DCAR_016664, DCAR_023918, DCAR_013912, DCAR_018874, DCAR_016576, DCAR_031233, DCAR_021529,
DCAR_021082, DCAR_006683, DCAR_013962, DCAR_014948, DCAR_027227, DCAR_013576, DCAR_031175, DCAR_013751, DCAR_009066, DCAR_021938, DCAR_020554, DCAR_026588, DCAR_003623, DCAR_007633, DCAR_022826, DCAR_008663, DCAR_016649, DCAR_004547, DCAR_015650, DCAR_016488, DCAR_021157, DCAR_022860, DCAR_026603, DCAR_024888, DCAR_007093,
DCAR_014433, DCAR_000611, DCAR_013467, DCAR_023180, DCAR_023615, DCAR_002450, DCAR_014498, DCAR_025958, DCAR_012567, DCAR_031989, DCAR_014271, DCAR_003274, DCAR_030079, DCAR_013854, DCAR_001311, DCAR_005709, DCAR_018390, DCAR_019087, DCAR_030761, DCAR_010440, DCAR_003148, DCAR_004741, DCAR_014522, DCAR_002759, DCAR_007354,
DCAR_012676, DCAR_002346, DCAR_019797, DCAR_022215, DCAR_009807, DCAR_013094, DCAR_023011, DCAR_015079, DCAR_021495, DCAR_029026, DCAR_008244, DCAR_023577, DCAR_028054, DCAR_021745, DCAR_010326, DCAR_032258, DCAR_001129, DCAR_008652, DCAR_001944, DCAR_022857, DCAR_001862, DCAR_003396, DCAR_002690, DCAR_030894, DCAR_022933,
DCAR_023607, DCAR_017718, DCAR_010096, DCAR_015549, DCAR_027633, DCAR_010953, DCAR_019902, DCAR_023008, DCAR_024830, DCAR_022510, DCAR_023048, DCAR_031351, DCAR_012257, DCAR_003528, DCAR_011319, DCAR_017680, DCAR_001451, DCAR_027529, DCAR_025831, DCAR_030239, DCAR_011381, DCAR_031751, DCAR_013722, DCAR_017365, DCAR_001643,
DCAR_022598, DCAR_016753, DCAR_028898, DCAR_024716, DCAR_012256, DCAR_006806, DCAR_025420, DCAR_022538, DCAR_003546, DCAR_021041, DCAR_022207, DCAR_015098, DCAR_005704, DCAR_012802, DCAR_021717, DCAR_008418, DCAR_027515, DCAR_014662, DCAR_013006, DCAR_014282, DCAR_015120, DCAR_032440, DCAR_000295, DCAR_021537, DCAR_003587,
DCAR_002827, DCAR_004005, DCAR_003929, DCAR_030749, DCAR_025112, DCAR_003604, DCAR_016113, DCAR_011745, DCAR_026132, DCAR_009943, DCAR_003849, DCAR_030039, DCAR_023863, DCAR_028353, DCAR_023912, DCAR_023579, DCAR_024034, DCAR_030534, DCAR_010053, DCAR_012787, DCAR_023992, DCAR_027376, DCAR_013058, DCAR_011868, DCAR_005493,
DCAR_004669, DCAR_017697, DCAR_024856, DCAR_031229, DCAR_006647, DCAR_010062, DCAR_014847, DCAR_008557, DCAR_020437, DCAR_021233, DCAR_004570, DCAR_006297, DCAR_029287, DCAR_008854, DCAR_022561, DCAR_026818, DCAR_003726, DCAR_013177, DCAR_014654, DCAR_019685, DCAR_015337, DCAR_020718, DCAR_010685, DCAR_031993, DCAR_022448,
DCAR_010301, DCAR_019344, DCAR_009343, DCAR_027050, DCAR_025906, DCAR_029089, DCAR_032096, DCAR_013076, DCAR_008292, DCAR_016651, DCAR_020931, DCAR_002633, DCAR_000779, DCAR_020863, DCAR_001479, DCAR_014033, DCAR_030457, DCAR_023369, DCAR_004749, DCAR_022766, DCAR_006540, DCAR_016704, DCAR_028785, DCAR_026727, DCAR_007789,
DCAR_013159, DCAR_023447, DCAR_031785, DCAR_023192, DCAR_012485, DCAR_018893, DCAR_004679, DCAR_019055, DCAR_027245, DCAR_027088, DCAR_031752, DCAR_018038, DCAR_028374, DCAR_004726, DCAR_026537, DCAR_031590, DCAR_017896, DCAR_012798, DCAR_002944, DCAR_013188, DCAR_029669, DCAR_016414, DCAR_030786, DCAR_013187, DCAR_020339,
DCAR_009224, DCAR_029747, DCAR_018637, DCAR_016034, DCAR_020548, DCAR_027056, DCAR_020503, DCAR_007868, DCAR_012971, DCAR_017147, DCAR_014381, DCAR_020372, DCAR_020876, DCAR_021639, DCAR_031411, DCAR_015424, DCAR_011668, DCAR_022690, DCAR_026336, DCAR_008351, DCAR_001982, DCAR_012822, DCAR_019006, DCAR_001434, DCAR_002539,
DCAR_015373, DCAR_022514, DCAR_004255, DCAR_007435, DCAR_020719, DCAR_005772, DCAR_005161, DCAR_011867, DCAR_024584, DCAR_008845, DCAR_018914, DCAR_003358, DCAR_017769, DCAR_026725, DCAR_028746, DCAR_030972, DCAR_008463, DCAR_021045, DCAR_030162, DCAR_009278, DCAR_025126, DCAR_031813, DCAR_011441, DCAR_003000, DCAR_027383,
DCAR_001102, DCAR_028905, DCAR_031698, DCAR_015403, DCAR_015957, DCAR_018223, DCAR_021365, DCAR_011737, DCAR_018738, DCAR_025983, DCAR_028484, DCAR_018417, DCAR_007775, DCAR_017509, DCAR_010904, DCAR_009531, DCAR_002224, DCAR_010000, DCAR_009759, DCAR_022200, DCAR_006223, DCAR_018652, DCAR_022801, DCAR_026443, DCAR_013843,
DCAR_032146, DCAR_001559, DCAR_024575, DCAR_013706, DCAR_008222, DCAR_003306, DCAR_008019, DCAR_027699, DCAR_005967, DCAR_009951, DCAR_002273, DCAR_025540, DCAR_000378, DCAR_030555, DCAR_013895, DCAR_015303, DCAR_003861, DCAR_022028, DCAR_005652, DCAR_013784, DCAR_025734, DCAR_009529, DCAR_022789, DCAR_019801, DCAR_021239,
DCAR_021666, DCAR_028794, DCAR_020115, DCAR_026095, DCAR_011052, DCAR_029248, DCAR_012874, DCAR_000673, DCAR_009955, DCAR_006675, DCAR_022944, DCAR_009290, DCAR_014206, DCAR_005595, DCAR_021994, DCAR_001938, DCAR_016779, DCAR_005917, DCAR_002445, DCAR_020464, DCAR_027805, DCAR_003685, DCAR_003667, DCAR_003767, DCAR_004564,
DCAR_024629, DCAR_018940, DCAR_004296, DCAR_031572, DCAR_021729, DCAR_019679, DCAR_019806, DCAR_013207, DCAR_007731, DCAR_007688, DCAR_027453, DCAR_007035, DCAR_016587, DCAR_007590, DCAR_009548, DCAR_021687, DCAR_025006, DCAR_019765, DCAR_016150, DCAR_023040, DCAR_014060, DCAR_002012, DCAR_025515, DCAR_014074, DCAR_019687,
DCAR_013822, DCAR_012935, DCAR_010346, DCAR_022242, DCAR_021561, DCAR_026714, DCAR_016713, DCAR_007654, DCAR_023528, DCAR_024761, DCAR_003414, DCAR_026620, DCAR_018600, DCAR_020171, DCAR_013192, DCAR_020676, DCAR_027920, DCAR_025229, DCAR_029530, DCAR_013845, DCAR_018166, DCAR_019159, DCAR_016848, DCAR_011332, DCAR_022198,
DCAR_004489, DCAR_019734, DCAR_023053, DCAR_014964, DCAR_010547, DCAR_016455, DCAR_018095, DCAR_012812, DCAR_031055, DCAR_025902, DCAR_020127, DCAR_008328, DCAR_021923, DCAR_002593, DCAR_002997, DCAR_014960, DCAR_006470, DCAR_029157, DCAR_029203, DCAR_021907, DCAR_022220, DCAR_020744, DCAR_007353, DCAR_017983, DCAR_020396,
DCAR_009552, DCAR_017249, DCAR_020967, DCAR_007372, DCAR_019314, DCAR_009258, DCAR_025355, DCAR_009101, DCAR_010679, DCAR_026258, DCAR_003545, DCAR_003469, DCAR_015761, DCAR_004039, DCAR_029969, DCAR_010734, DCAR_022196, DCAR_007648, DCAR_024885, DCAR_003925, DCAR_006314, DCAR_012188, DCAR_026627, DCAR_017605, DCAR_007282,
DCAR_028758, DCAR_010665, DCAR_021507, DCAR_013248, DCAR_005852, DCAR_002476, DCAR_020567, DCAR_014703, DCAR_001058, DCAR_023629, DCAR_026059, DCAR_013579, DCAR_010415, DCAR_008280, DCAR_014489, DCAR_016484, DCAR_003591, DCAR_025859, DCAR_009989, DCAR_014323, DCAR_014528, DCAR_012860, DCAR_000288, DCAR_014792, DCAR_031674,
DCAR_022211, DCAR_023114, DCAR_012919, DCAR_029481, DCAR_013168, DCAR_024150, DCAR_009753, DCAR_010107, DCAR_003472, DCAR_003449, DCAR_007318, DCAR_000668, DCAR_028881, DCAR_023307, DCAR_007788, DCAR_025198, DCAR_024658, DCAR_007818, DCAR_007413, DCAR_004119, DCAR_010331, DCAR_008462, DCAR_009698, DCAR_005992, DCAR_020145,
DCAR_020066, DCAR_002272, DCAR_010893, DCAR_017614, DCAR_019740, DCAR_012473, DCAR_021451, DCAR_013885, DCAR_016169, DCAR_016938, DCAR_026478, DCAR_022917, DCAR_003152, DCAR_019442, DCAR_007653, DCAR_012496, DCAR_016793, DCAR_002017, DCAR_028657, DCAR_008137, DCAR_016167, DCAR_009146, DCAR_020358, DCAR_022057, DCAR_019529,
DCAR_008016, DCAR_029881, DCAR_005742, DCAR_014777, DCAR_017839, DCAR_026365, DCAR_022139, DCAR_022630, DCAR_024480, DCAR_007488, DCAR_012825, DCAR_017799, DCAR_016109, DCAR_014744, DCAR_014828, DCAR_009557, DCAR_008193, DCAR_018628, DCAR_002447, DCAR_011342, DCAR_007774, DCAR_007521, DCAR_022218, DCAR_025640, DCAR_017599,
DCAR_031170, DCAR_010013, DCAR_013537, DCAR_007175, DCAR_004435, DCAR_031832, DCAR_013705, DCAR_009022, DCAR_006145, DCAR_024639, DCAR_013156, DCAR_009891, DCAR_007192, DCAR_003271, DCAR_019315, DCAR_031248, DCAR_003115, DCAR_005145, DCAR_032378, DCAR_009257, DCAR_020218, DCAR_008203, DCAR_006171, DCAR_025744, DCAR_006652,
DCAR_011623, DCAR_019113, DCAR_020974, DCAR_031681, DCAR_001555, DCAR_007888, DCAR_028568, DCAR_008739, DCAR_027174, DCAR_027618, DCAR_006615, DCAR_009790, DCAR_010876, DCAR_007593, DCAR_018635, DCAR_017992, DCAR_024545, DCAR_022682, DCAR_004075, DCAR_026898, DCAR_018415, DCAR_031750, DCAR_028010, DCAR_019753, DCAR_002118,
DCAR_008449, DCAR_022654, DCAR_028873, DCAR_028448, DCAR_031861, DCAR_004440, DCAR_009569, DCAR_018746, DCAR_010907, DCAR_002401, DCAR_001789, DCAR_001268, DCAR_030006, DCAR_026257, DCAR_007620, DCAR_004099, DCAR_012515, DCAR_024579, DCAR_014174, DCAR_004503, DCAR_012926, DCAR_002675, DCAR_026038, DCAR_032092, DCAR_002866,
DCAR_027563, DCAR_032148, DCAR_026579, DCAR_014176, DCAR_001509, DCAR_018250, DCAR_017529, DCAR_025506, DCAR_004881, DCAR_019791, DCAR_007623, DCAR_014979, DCAR_007907, DCAR_014578, DCAR_013347, DCAR_022738, DCAR_008506, DCAR_009675, DCAR_012827, DCAR_011994, DCAR_021094, DCAR_020075, DCAR_005165, DCAR_013343, DCAR_025501,
DCAR_017312, DCAR_028547, DCAR_002434, DCAR_024152, DCAR_010290, DCAR_015727, DCAR_008555, DCAR_015467, DCAR_002274, DCAR_009874, DCAR_007157, DCAR_000859, DCAR_013978, DCAR_032486, DCAR_011831, DCAR_027981, DCAR_004087, DCAR_001520, DCAR_001125, DCAR_024594, DCAR_009589, DCAR_005025, DCAR_006056, DCAR_014109, DCAR_003377,
DCAR_006575, DCAR_009619, DCAR_026226, DCAR_013507, DCAR_013697, DCAR_009287, DCAR_014213, DCAR_018800, DCAR_009561, DCAR_010027, DCAR_017647, DCAR_025255, DCAR_012794, DCAR_010395, DCAR_015826, DCAR_011045, DCAR_030183, DCAR_026672, DCAR_008077, DCAR_009412, DCAR_014742, DCAR_026922, DCAR_004245, DCAR_017331, DCAR_009005,
DCAR_018944, DCAR_032164, DCAR_003427, DCAR_014000, DCAR_019095, DCAR_024638, DCAR_009315, DCAR_004054, DCAR_019576, DCAR_004924, DCAR_027866, DCAR_025832, DCAR_009321, DCAR_031652, DCAR_014582, DCAR_000309, DCAR_006447, DCAR_006023, DCAR_001036, DCAR_009859, DCAR_005580, DCAR_003712, DCAR_005389, DCAR_010126, DCAR_001198,
DCAR_027898, DCAR_019903, DCAR_029983, DCAR_018748, DCAR_022565, DCAR_012224, DCAR_010870, DCAR_022938, DCAR_019011, DCAR_002846, DCAR_029293, DCAR_023381, DCAR_016577, DCAR_027814, DCAR_017845, DCAR_010334, DCAR_000701, DCAR_022213, DCAR_001388, DCAR_030888, DCAR_014906, DCAR_031487, DCAR_012399, DCAR_017871, DCAR_022555,
DCAR_002974, DCAR_030566, DCAR_032387, DCAR_023611, DCAR_022683, DCAR_013476, DCAR_028747, DCAR_005241, DCAR_020812, DCAR_028114, DCAR_020154, DCAR_011277, DCAR_020777, DCAR_025194, DCAR_017934, DCAR_022201, DCAR_013450, DCAR_016283, DCAR_004528, DCAR_002362, DCAR_017880, DCAR_023833, DCAR_007483, DCAR_007415, DCAR_006591,
DCAR_010555, DCAR_024823, DCAR_009655, DCAR_018901, DCAR_009784, DCAR_010401, DCAR_001639, DCAR_016130, DCAR_028203, DCAR_029094, DCAR_024077, DCAR_025304, DCAR_016768, DCAR_004601, DCAR_011593, DCAR_032133, DCAR_003028, DCAR_009233, DCAR_031800, DCAR_018665, DCAR_025214, DCAR_014859, DCAR_013065, DCAR_013144, DCAR_023554,
DCAR_012529, DCAR_025200, DCAR_000858, DCAR_011423, DCAR_016832, DCAR_031839, DCAR_026657, DCAR_008596, DCAR_017387, DCAR_026909, DCAR_021237, DCAR_024991, DCAR_032183, DCAR_006547, DCAR_002693, DCAR_030993, DCAR_017706, DCAR_030485, DCAR_010082, DCAR_027269, DCAR_025856, DCAR_011289, DCAR_022602, DCAR_008241, DCAR_031445,
DCAR_020795, DCAR_031680, DCAR_004648, DCAR_021314, DCAR_014092, DCAR_027487, DCAR_027535, DCAR_023408, DCAR_002108, DCAR_009503, DCAR_009322, DCAR_020619, DCAR_007016, DCAR_011592, DCAR_013922, DCAR_019451, DCAR_030547, DCAR_006395, DCAR_018420, DCAR_007533, DCAR_024760, DCAR_012792, DCAR_023778, DCAR_002970, DCAR_025927,
DCAR_011812, DCAR_005616, DCAR_031898, DCAR_024605, DCAR_017709, DCAR_007644, DCAR_015006, DCAR_026414, DCAR_027927, DCAR_007821, DCAR_025874, DCAR_005538, DCAR_017203, DCAR_009275, DCAR_016698, DCAR_006392, DCAR_004409, DCAR_021102, DCAR_023750, DCAR_014117, DCAR_030489, DCAR_009430, DCAR_017328, DCAR_014445, DCAR_020541,
DCAR_030082, DCAR_016798, DCAR_006469, DCAR_003728, DCAR_013586, DCAR_015562, DCAR_025466, DCAR_014651, DCAR_018977, DCAR_006807, DCAR_010493, DCAR_032091, DCAR_016509, DCAR_016855, DCAR_022904, DCAR_002847, DCAR_028988, DCAR_022224, DCAR_031168, DCAR_015664, DCAR_007656, DCAR_026525, DCAR_016731, DCAR_025496, DCAR_031372,
DCAR_013683, DCAR_021506, DCAR_011295, DCAR_000680, DCAR_028068, DCAR_012726, DCAR_016941, DCAR_007267, DCAR_020081, DCAR_010499, DCAR_003477, DCAR_027523, DCAR_005716, DCAR_025215, DCAR_025759, DCAR_025612, DCAR_011646, DCAR_013584, DCAR_028210, DCAR_029388, DCAR_022960, DCAR_011043, DCAR_022739, DCAR_001433, DCAR_014233,
DCAR_007264, DCAR_026504, DCAR_002868, DCAR_011166, DCAR_014575, DCAR_001960, DCAR_029449, DCAR_014612, DCAR_017681, DCAR_019681, DCAR_014052, DCAR_024404, DCAR_007830, DCAR_018227, DCAR_022584, DCAR_009429, DCAR_005051, DCAR_004676, DCAR_006524, DCAR_012463, DCAR_013121, DCAR_025928, DCAR_009301, DCAR_013859, DCAR_003086,
DCAR_031912, DCAR_030961, DCAR_018601, DCAR_026456, DCAR_019323, DCAR_001873, DCAR_019662, DCAR_009179, DCAR_022209, DCAR_003083, DCAR_010095, DCAR_005163, DCAR_023927, DCAR_009292, DCAR_025260, DCAR_005950, DCAR_017262, DCAR_013251, DCAR_013090, DCAR_031875, DCAR_020796, DCAR_008502, DCAR_018162, DCAR_000691, DCAR_017672,
DCAR_012844, DCAR_005391, DCAR_014120, DCAR_022203, DCAR_001729, DCAR_014910, DCAR_018449, DCAR_011872, DCAR_002698, DCAR_026748, DCAR_001930, DCAR_024463, DCAR_026975, DCAR_031420, DCAR_002945, DCAR_016736, DCAR_026516, DCAR_020276, DCAR_020818, DCAR_024421, DCAR_009016, DCAR_029393, DCAR_022765, DCAR_001045, DCAR_029098,
DCAR_025500, DCAR_022222, DCAR_028080, DCAR_016617, DCAR_028537, DCAR_019376, DCAR_011813, DCAR_026804, DCAR_015244, DCAR_016715, DCAR_001853, DCAR_024189, DCAR_021063, DCAR_003456, DCAR_008564, DCAR_010951, DCAR_004427, DCAR_023110, DCAR_019848, DCAR_030702, DCAR_004588, DCAR_014726, DCAR_002729, DCAR_013029, DCAR_000747,
DCAR_023632, DCAR_012711, DCAR_013979, DCAR_008923, DCAR_008428, DCAR_031301, DCAR_026454, DCAR_030772, DCAR_012390, DCAR_023227, DCAR_026041, DCAR_027405, DCAR_011219, DCAR_006851, DCAR_000646, DCAR_031096, DCAR_008781, DCAR_020470, DCAR_001141, DCAR_026989, DCAR_013373, DCAR_031128, DCAR_023506, DCAR_011828, DCAR_019590,
DCAR_021904, DCAR_005626, DCAR_023619, DCAR_006220, DCAR_014715, DCAR_008020, DCAR_005609, DCAR_014827, DCAR_019826, DCAR_031604, DCAR_021725, DCAR_016157, DCAR_009369, DCAR_002179, DCAR_002891, DCAR_023738, DCAR_024898, DCAR_018304, DCAR_023329, DCAR_017098, DCAR_024786, DCAR_001650, DCAR_010445, DCAR_004727, DCAR_019063,
DCAR_022243, DCAR_031179, DCAR_013290, DCAR_027795, DCAR_023646, DCAR_000474, DCAR_004989, DCAR_030705, DCAR_006407, DCAR_002937, DCAR_013596, DCAR_024065, DCAR_004797, DCAR_031749, DCAR_020885, DCAR_019301, DCAR_011081, DCAR_025646, DCAR_010016, DCAR_003632, DCAR_004283, DCAR_005606, DCAR_011612, DCAR_023870, DCAR_025922,
DCAR_013451, DCAR_000640, DCAR_000512, DCAR_017144, DCAR_015315, DCAR_027165, DCAR_012181, DCAR_029230, DCAR_011793, DCAR_008393, DCAR_014989, DCAR_028361, DCAR_003399, DCAR_023210, DCAR_001294, DCAR_003531, DCAR_001449, DCAR_017843, DCAR_020640, DCAR_020832, DCAR_019913, DCAR_014278, DCAR_012366, DCAR_017729, DCAR_016350,
DCAR_002712, DCAR_029572, DCAR_015852, DCAR_027928, DCAR_027531, DCAR_007969, DCAR_017419, DCAR_013812, DCAR_024432, DCAR_007277, DCAR_006123, DCAR_012006, DCAR_015027, DCAR_023128, DCAR_003435, DCAR_015125, DCAR_017290, DCAR_016189, DCAR_003144, DCAR_005997, DCAR_007663, DCAR_023850, DCAR_003731, DCAR_006917, DCAR_017204,
DCAR_016124, DCAR_008979, DCAR_032179, DCAR_015011, DCAR_005164, DCAR_027980, DCAR_018586, DCAR_015669, DCAR_006901, DCAR_030029, DCAR_021771, DCAR_020968, DCAR_006884, DCAR_013143, DCAR_010175, DCAR_031332, DCAR_012232, DCAR_012131, DCAR_000243, DCAR_025334, DCAR_011843, DCAR_018118, DCAR_001777, DCAR_008278, DCAR_027474,
DCAR_023708, DCAR_007454, DCAR_018385, DCAR_011311, DCAR_019677, DCAR_020083, DCAR_023485, DCAR_022205, DCAR_010920, DCAR_006681, DCAR_023634, DCAR_025873, DCAR_029596, DCAR_009057, DCAR_019434, DCAR_001197, DCAR_022138, DCAR_009147, DCAR_011870, DCAR_029367, DCAR_030201, DCAR_020553, DCAR_014873, DCAR_018750, DCAR_021709,
DCAR_022370, DCAR_001959, DCAR_007615, DCAR_031154, DCAR_017711, DCAR_012673, DCAR_019423, DCAR_022816, DCAR_018148, DCAR_023513, DCAR_001720, DCAR_011403, DCAR_026375, DCAR_013737, DCAR_011797, DCAR_032145, DCAR_024041, DCAR_025619, DCAR_012679, DCAR_013883, DCAR_026477, DCAR_019663, DCAR_018839, DCAR_011206, DCAR_011949,
DCAR_026883, DCAR_009302, DCAR_018907, DCAR_005283, DCAR_022578, DCAR_013430, DCAR_011811, DCAR_004490, DCAR_015229, DCAR_015634, DCAR_027895, DCAR_003044, DCAR_012791, DCAR_017855, DCAR_028498, DCAR_010822, DCAR_005411, DCAR_014290, DCAR_000900, DCAR_021774, DCAR_023411, DCAR_012832, DCAR_009186, DCAR_006581, DCAR_020496,
DCAR_007861, DCAR_012909, DCAR_012384, DCAR_032117, DCAR_024027, DCAR_006239, DCAR_018945, DCAR_031640, DCAR_011747, DCAR_027047, DCAR_013836, DCAR_006720, DCAR_012528, DCAR_023154, DCAR_030911, DCAR_016801, DCAR_017762, DCAR_023079, DCAR_008493, DCAR_014482, DCAR_011625, DCAR_022060, DCAR_009854, DCAR_004117, DCAR_013249,
DCAR_019466, DCAR_006178, DCAR_028041, DCAR_006909, DCAR_002833, DCAR_011845, DCAR_021859, DCAR_026395, DCAR_006430, DCAR_030753, DCAR_011600, DCAR_002612, DCAR_020243, DCAR_005228, DCAR_012070, DCAR_012089, DCAR_023495, DCAR_030588, DCAR_029433, DCAR_005769, DCAR_025770, DCAR_020125, DCAR_014785, DCAR_002865, DCAR_016578,
DCAR_024844, DCAR_010971, DCAR_020250, DCAR_029075, DCAR_019866, DCAR_029173, DCAR_015061, DCAR_013194, DCAR_015479, DCAR_023843, DCAR_000865, DCAR_001987, DCAR_031519, DCAR_028442, DCAR_015794, DCAR_016751, DCAR_010454, DCAR_023896, DCAR_013157, DCAR_022240, DCAR_006271, DCAR_024165, DCAR_015486, DCAR_026485, DCAR_014756,
DCAR_025752, DCAR_008630, DCAR_009664, DCAR_005915, DCAR_023890, DCAR_018603, DCAR_018365, DCAR_019525, DCAR_029727, DCAR_010085, DCAR_002789, DCAR_002293, DCAR_021696, DCAR_011478, DCAR_006199, DCAR_008012, DCAR_022170, DCAR_006748, DCAR_029613, DCAR_008129, DCAR_029289, DCAR_022718, DCAR_032279, DCAR_002735, DCAR_005710,
DCAR_011329, DCAR_007283, DCAR_028992, DCAR_021762, DCAR_025450, DCAR_024289, DCAR_009947, DCAR_029784, DCAR_008811, DCAR_006875, DCAR_002821, DCAR_030895, DCAR_003035, DCAR_021610, DCAR_023994, DCAR_004112, DCAR_007532, DCAR_021228, DCAR_028107, DCAR_029489, DCAR_019914, DCAR_014898, DCAR_029016, DCAR_022143, DCAR_028323,
DCAR_022493, DCAR_026633, DCAR_011479, DCAR_012286, DCAR_026145, DCAR_013363, DCAR_029865, DCAR_021819, DCAR_013353, DCAR_013477, DCAR_006316, DCAR_020165, DCAR_007145, DCAR_014056, DCAR_024663, DCAR_017258, DCAR_016464, DCAR_030968, DCAR_004090, DCAR_032239, DCAR_015538, DCAR_012691, DCAR_021784, DCAR_008391, DCAR_006640,
DCAR_015215, DCAR_018952, DCAR_010542, DCAR_003098, DCAR_022445, DCAR_030084, DCAR_006427, DCAR_014322, DCAR_015932, DCAR_009695, DCAR_024619, DCAR_028704, DCAR_025139, DCAR_011790, DCAR_002788, DCAR_008015, DCAR_005948, DCAR_020864, DCAR_010402, DCAR_002059, DCAR_028574, DCAR_026236, DCAR_026387, DCAR_017573, DCAR_027590,
DCAR_021442, DCAR_032220

Regulon: DCAR_004054 targets
